# Propanoate metabolism - Hippoglossus stenolepis (Pacific halibut)
KEGG pathway hsp00640
Organism: Hippoglossus stenolepis (Pacific halibut) (Eukaryotes > Animals > Fishes > other Teleostei)
Genes are placed on KEGG's reference pathway by orthology. The organism may not use every step.
Class: Metabolism > Carbohydrate metabolism

## Propanoyl-CoA metabolism, propanoyl-CoA => succinyl-CoA (module M00741, complete in this genome)
1. Propanoyl-CoA => (S)-Methylmalonyl-CoA. ATP + Propanoyl-CoA + HCO3- <=> ADP + Orthophosphate + (S)-Methylmalonyl-CoA (R01859, EC 6.4.1.3). Catalysed by propionyl-CoA carboxylase alpha subunit: pcca (118118771); propionyl-CoA carboxylase beta subunit: pccb (118116188).
2. (S)-Methylmalonyl-CoA <=> (R)-Methylmalonyl-CoA. (R)-Methylmalonyl-CoA <=> (S)-Methylmalonyl-CoA (R02765, EC 5.1.99.1). Catalysed by methylmalonyl-CoA/ethylmalonyl-CoA epimerase: mcee (118105392).
3. (R)-Methylmalonyl-CoA <=> Succinyl-CoA (R00833, EC 5.4.99.2). Catalysed by methylmalonyl-CoA mutase: mmut (118099723).

## Malonate semialdehyde pathway, propanoyl-CoA => acetyl-CoA (module M00013, partly present)
1. Propanoyl-CoA <=> Propenoyl-CoA. Electron-transferring flavoprotein + Propanoyl-CoA <=> Reduced electron-transferring flavoprotein + Propenoyl-CoA (R04432, EC 1.3.8.1). Catalysed by butyryl-CoA dehydrogenase: acads (118125930). Alternatively: Propanoyl-CoA + Oxygen <=> Propenoyl-CoA + Hydrogen peroxide (R12356, EC 1.3.3.6). Catalysed by acyl-CoA oxidase: acox3 (118102492), acox1 (118115926).
2. Propenoyl-CoA <=> 3-Hydroxypropionyl-CoA. 3-Hydroxypropionyl-CoA <=> Propenoyl-CoA + H2O (R03045, EC 4.2.1.17). Catalysed by enoyl-CoA hydratase: echs1 (118119153); enoyl-CoA hydratase / 3-hydroxyacyl-CoA dehydrogenase / 3,2-trans-enoyl-CoA isomerase: ehhadh (118120384); enoyl-CoA hydratase / long-chain 3-hydroxyacyl-CoA dehydrogenase: hadhab (118116643).
3. 3-Hydroxypropionyl-CoA => 3-Hydroxypropanoate. 3-Hydroxypropanoate + CoA <=> 3-Hydroxypropionyl-CoA + H2O (R03158, EC 3.1.2.4). Catalysed by 3-hydroxyisobutyryl-CoA hydrolase: hibch (118120085).
4. 3-Hydroxypropanoate <=> 3-Oxopropanoate. Reaction R01608. No gene is listed for this step.
5. 3-Oxopropanoate => Acetyl-CoA. 3-Oxopropanoate + CoA + NAD+ <=> Acetyl-CoA + CO2 + NADH + H+ (R00705, EC 1.2.1.18, 1.2.1.27). Catalysed by malonate-semialdehyde dehydrogenase (acetylating) / methylmalonate-semialdehyde dehydrogenase: 118099416, aldh6a1 (118116848). Alternatively: 3-Oxopropanoate + CoA + NADP+ <=> Acetyl-CoA + CO2 + NADPH + H+ (R00706, EC 1.2.1.18). Catalysed by malonate-semialdehyde dehydrogenase (acetylating) / methylmalonate-semialdehyde dehydrogenase: 118099416, aldh6a1.

## Further reactions
  Propanoyl-CoA <=> Propionyladenylate. Propionyladenylate + CoA <=> AMP + Propanoyl-CoA (R00926, EC 6.2.1.1, 6.2.1.17). Catalysed by acetyl-CoA synthetase: 118099253, acss2 (118110877), acss2l (118118391), acss1 (118119269); propionyl-CoA synthetase: acss3 (118101502).
  Propionyladenylate <=> Propanoate. ATP + Propanoate <=> Diphosphate + Propionyladenylate (R01354, EC 6.2.1.1, 6.2.1.17). Catalysed by acetyl-CoA synthetase: 118099253, acss2, acss2l, acss1; propionyl-CoA synthetase: acss3.
  Thiamin diphosphate + 2-Oxobutanoate => 2-(alpha-Hydroxypropyl)thiamine diphosphate. 2-Oxobutanoate + Thiamin diphosphate <=> 2-(alpha-Hydroxypropyl)thiamine diphosphate + CO2 (R10996, EC 1.2.4.4). Catalysed by 2-oxoisovalerate dehydrogenase E1 component subunit alpha: bckdha (118106121); 2-oxoisovalerate dehydrogenase E1 component subunit beta: bckdhb (118113547).
  2-(alpha-Hydroxypropyl)thiamine diphosphate + Enzyme N6-(lipoyl)lysine <=> Enzyme N6-(S-propyldihydrolipoyl)lysine + Thiamin diphosphate (R10997, EC 1.2.4.4). Catalysed by 2-oxoisovalerate dehydrogenase E1 component subunit alpha: bckdha; 2-oxoisovalerate dehydrogenase E1 component subunit beta: bckdhb.
  Enzyme N6-(S-propyldihydrolipoyl)lysine => Enzyme N6-(dihydrolipoyl)lysine + Propanoyl-CoA. Propanoyl-CoA + Enzyme N6-(dihydrolipoyl)lysine <=> CoA + Enzyme N6-(S-propyldihydrolipoyl)lysine (R10998, EC 2.3.1.168). Catalysed by 2-oxoisovalerate dehydrogenase E2 component (dihydrolipoyl transacylase): dbt (118121353).
  Enzyme N6-(dihydrolipoyl)lysine => Enzyme N6-(lipoyl)lysine. Enzyme N6-(dihydrolipoyl)lysine + NAD+ <=> Enzyme N6-(lipoyl)lysine + NADH + H+ (R07618, EC 1.8.1.4). Catalysed by dihydrolipoyl dehydrogenase: dldh (118109657).
  beta-Alanine <=> 3-Oxopropanoate. beta-Alanine + 2-Oxoglutarate <=> 3-Oxopropanoate + L-Glutamate (R00908, EC 2.6.1.19). Catalysed by 4-aminobutyrate aminotransferase / (S)-3-amino-2-methylpropionate transaminase: abat (118123445).
  Acetyl-CoA => Malonyl-CoA. ATP + Acetyl-CoA + HCO3- <=> ADP + Orthophosphate + Malonyl-CoA (R00742, EC 6.4.1.2). Catalysed by acetyl-CoA carboxylase / biotin carboxylase 2: acacb (118114652); acetyl-CoA carboxylase / biotin carboxylase 1: acaca (118122026).
  Malonyl-CoA => Acetyl-CoA. Malonyl-CoA <=> Acetyl-CoA + CO2 (R00233, EC 4.1.1.9). Catalysed by malonyl-CoA decarboxylase: mlycd (118109330).
  (S)-Methylmalonyl-CoA => Propanoyl-CoA. (S)-Methylmalonyl-CoA <=> Propanoyl-CoA + CO2 (R00923, EC 4.1.1.-). Catalysed by ethylmalonyl-CoA/methylmalonyl-CoA decarboxylase: echdc1 (118114255).
  (S)-Methylmalonate semialdehyde => Propanoyl-CoA. (S)-Methylmalonate semialdehyde + CoA + NAD+ <=> Propanoyl-CoA + CO2 + NADH + H+ (R00935, EC 1.2.1.27). Catalysed by malonate-semialdehyde dehydrogenase (acetylating) / methylmalonate-semialdehyde dehydrogenase: 118099416, aldh6a1.
  Succinate <=> Succinyl-CoA. GTP + Succinate + CoA <=> GDP + Orthophosphate + Succinyl-CoA (R00432, EC 6.2.1.4). Catalysed by succinyl-CoA synthetase alpha subunit: suclg1 (118116879); succinyl-CoA synthetase beta subunit: suclg2 (118104738), sucla2 (118120452).
  2-Hydroxybutanoic acid <=> 2-Oxobutanoate. 2-Hydroxybutanoic acid + NAD+ <=> 2-Oxobutanoate + NADH + H+ (R01000, EC 1.1.1.27). Catalysed by L-lactate dehydrogenase: ldhba (118102021), ldha (118109903), 118110272.

## Modules complete in this genome
  Propanoyl-CoA metabolism, propanoyl-CoA => succinyl-CoA (M00741)
